Organism: Micromonospora narathiwatensis. Proteins placed by automatic annotation (unreviewed entries).

Sub-pathway: menaquinol from 1,4-dihydroxy-2-naphthoate
Step 2 of 2: demethylmenaquinone methyltransferase (EC 2.1.1.163). Genes: menG (GA0070621_5099, A0A1A9ACW3)
  a 2-demethylmenaquinol + S-adenosyl-L-methionine = a menaquinol + S-adenosyl-L-homocysteine + H(+) [RHEA:42640]

Not placed at a step:
Member: futalosine hydrolase (EC 3.2.2.26). Genes: mqnB (GA0070621_5199, A0A1A9AD59)
  futalosine + H2O = dehypoxanthine futalosine + hypoxanthine [RHEA:25904]
Member: aminodeoxyfutalosine synthase (EC 2.5.1.120). Genes: mqnE (GA0070621_5053, A0A1A9ABL8)
  3-[(1-carboxyvinyl)-oxy]benzoate + S-adenosyl-L-methionine + H2O = 6-amino-6-deoxyfutalosine + hydrogencarbonate + L-methionine + H(+) [RHEA:33075]
Member: cyclic dehypoxanthinyl futalosine synthase (EC 1.21.98.1). Genes: mqnC (GA0070621_5096, A0A1A9ACM2)
  dehypoxanthine futalosine + S-adenosyl-L-methionine = cyclic dehypoxanthinylfutalosinate + 5'-deoxyadenosine + L-methionine + H(+) [RHEA:33083]
Member: 5,8-dihydroxy-2-naphthoate synthase (EC 4.1.99.29). Genes: mqnD (GA0070621_5197, A0A1A9AD84)
  cyclic dehypoxanthinylfutalosinate = 1,4-dihydroxy-6-naphthoate + dihydroxyacetone [RHEA:33087]
Member: chorismate dehydratase (EC 4.2.1.151). Genes: mqnA (GA0070621_5081, A0A1A9ACJ9)
  chorismate = 3-[(1-carboxyvinyl)-oxy]benzoate + H2O [RHEA:40051]
Other members. Genes: GA0070621_1699 (A0A1A8ZGY4)

Pathway: menaquinone biosynthesis (quinol/quinone metabolism) in Micromonospora narathiwatensis.
